L-leucine degradation in Agelaius phoeniceus

Class: Amino-acid degradation. Proteins placed by automatic annotation (unreviewed entries).

Sub-pathway: (S)-3-hydroxy-3-methylglutaryl-CoA from 3-isovaleryl-CoA
Step 1 of 3: isovaleryl-CoA dehydrogenase (EC 1.3.8.4); short-chain acyl-CoA dehydrogenase (EC 1.3.8.1). Genes: Ivd (AGEPHO_R03555, A0A7K7JSN6)
  3-methylbutanoyl-CoA + oxidized [electron-transfer flavoprotein] + H(+) = 3-methylbut-2-enoyl-CoA + reduced [electron-transfer flavoprotein] [RHEA:12276]
  pentanoyl-CoA + oxidized [electron-transfer flavoprotein] + H(+) = (2E)-pentenoyl-CoA + reduced [electron-transfer flavoprotein] [RHEA:43456]
  hexanoyl-CoA + oxidized [electron-transfer flavoprotein] + H(+) = (2E)-hexenoyl-CoA + reduced [electron-transfer flavoprotein] [RHEA:43464]
  butanoyl-CoA + oxidized [electron-transfer flavoprotein] + H(+) = (2E)-butenoyl-CoA + reduced [electron-transfer flavoprotein] [RHEA:24004]
Step 2 of 3: methylcrotonoyl-CoA carboxylase (EC 6.4.1.4). Genes: Mccc2 (AGEPHO_R04019, A0A7K7JSK9)
  3-methylbut-2-enoyl-CoA + hydrogencarbonate + ATP = 3-methyl-(2E)-glutaconyl-CoA + ADP + phosphate + H(+) [RHEA:13589]
